Organism: Actinidia chinensis
Source: MapMan bin assignment (PLAZA 5.0)

Catalytic subunit alpha (8):
Actinidia10185, Actinidia11990, Actinidia16441, Actinidia21234, Actinidia22681, Actinidia32824, Actinidia32829, Actinidia36439

Regulatory subunit beta (8):
Actinidia03413, Actinidia05781, Actinidia10867, Actinidia12637, Actinidia21625, Actinidia25922, Actinidia30944, Actinidia31489

MapMan bin: Protein modification > phosphorylation > CMGC protein kinase superfamily > CK-II protein kinase heterodimer
Identifier: 18.4.3.9
Parent bin: Protein modification > phosphorylation > CMGC protein kinase superfamily
Child terms with annotated genes: Protein modification > phosphorylation > CMGC protein kinase superfamily > CK-II protein kinase heterodimer > catalytic subunit alpha (8); Protein modification > phosphorylation > CMGC protein kinase superfamily > CK-II protein kinase heterodimer > regulatory subunit beta (8)
